C5-Branched dibasic acid metabolism - Xenorhabdus taiwanensis
KEGG pathway xta00660
Organism: Xenorhabdus taiwanensis (Prokaryotes > Bacteria > Enterobacteria > Xenorhabdus)
Projected from a reference pathway through KEGG orthologs, so not all of it need apply to this organism.
Only part of this genome's gene assignments is listed here.
Class: Metabolism > Carbohydrate metabolism

Reactions:
* D-erythro-3-Methylmalate <=> 2-Oxobutanoate. 2-Oxobutanoate + CO2 + NADH + H+ <=> D-erythro-3-Methylmalate + NAD+ (R00994, EC 1.1.1.85). Catalysed by 3-isopropylmalate dehydrogenase: leuB (TCT1_28770).
* Pyruvate => (S)-2-Acetolactate. (S)-2-Acetolactate + CO2 <=> 2 Pyruvate (R00226, EC 2.2.1.6). Catalysed by acetolactate synthase I/III small subunit: ilvN (TCT1_28720).
* Itaconate <=> Itaconyl-CoA. ATP + Itaconate + CoA <=> ADP + Orthophosphate + Itaconyl-CoA (R02404, EC 6.2.1.5). Catalysed by succinyl-CoA synthetase alpha subunit: sucD (TCT1_11580); succinyl-CoA synthetase beta subunit: sucC (TCT1_11570).
